A KEGG organism pathway
Organism: Collimonas arenae (Prokaryotes > Bacteria > Betaproteobacteria > Collimonas)
Derived from the reference map by orthology, which does not show that the pathway is active here.

Reactions
UDP-glucose => UDP-glucuronate. UDP-glucose + H2O + 2 NAD+ <=> UDP-glucuronate + 2 NADH + 2 H+ (R00286, EC 1.1.1.22). Catalysed by UDPglucose 6-dehydrogenase: LT85_4290.
L-Galactose => L-Galactono-1,4-lactone. L-Galactose + NAD+ <=> L-Galactono-1,4-lactone + NADH + H+ (R07675, EC 1.1.1.122). Catalysed by D-threo-aldose 1-dehydrogenase: LT85_3072.
D-Glucuronolactone <=> D-Glucarate. D-Glucuronolactone + NAD+ + 2 H2O <=> D-Glucarate + NADH + H+ (R02957, EC 1.2.1.3). Catalysed by aldehyde dehydrogenase (NAD+): LT85_0521, LT85_0030.
D-Glucarate <=> 5-Dehydro-4-deoxy-D-glucarate. D-Glucarate <=> 5-Dehydro-4-deoxy-D-glucarate + H2O (R02752, EC 4.2.1.40). Catalysed by glucarate dehydratase: LT85_0825.
5-Dehydro-4-deoxy-D-glucarate <=> 2,5-Dioxopentanoate. 5-Dehydro-4-deoxy-D-glucarate <=> 2,5-Dioxopentanoate + H2O + CO2 (R02279, EC 4.2.1.41). Catalysed by 5-dehydro-4-deoxyglucarate dehydratase: LT85_0228.
2,5-Dioxopentanoate <=> 2-Oxoglutarate. 2,5-Dioxopentanoate + NADP+ + H2O <=> 2-Oxoglutarate + NADPH + H+ (R00264, EC 1.2.1.26, 1.2.1.3). Catalysed by aldehyde dehydrogenase (NAD+): LT85_0521, LT85_0030; 2,5-dioxopentanoate dehydrogenase: LT85_0647, LT85_3455, LT85_0227.
D-Glucarate <=> 2-Dehydro-3-deoxy-D-glucarate. D-Glucarate <=> 2-Dehydro-3-deoxy-D-glucarate + H2O (R08056, EC 4.2.1.40). Catalysed by glucarate dehydratase: LT85_0825.
D-Galacturonate => D-Galactaro-1,5-lactone. D-Galacturonate + NAD+ <=> D-Galactaro-1,5-lactone + NADH + H+ (R10841, EC 1.1.1.203). Catalysed by uronate dehydrogenase: LT85_0823.
L-Arabinono-1,4-lactone <=> L-Arabinonate. L-Arabinono-1,4-lactone + H2O <=> L-Arabinonate (R02526, EC 3.1.1.15). Catalysed by L-arabinonolactonase: LT85_3451.
L-Arabinonate <=> 2-Dehydro-3-deoxy-L-arabinonate. L-Arabinonate <=> 2-Dehydro-3-deoxy-L-arabinonate + H2O (R02522, EC 4.2.1.25). Catalysed by L-arabonate dehydrase: LT85_3457.
D-Galactarate <=> 5-Dehydro-4-deoxy-D-glucarate. D-Galactarate <=> 5-Dehydro-4-deoxy-D-glucarate + H2O (R05608, EC 4.2.1.42). Catalysed by galactarate dehydratase: LT85_0231.

Compounds on the reference map, across all species
Pyruvate; 2-Oxoglutarate; UDP-glucose; Ascorbate; GDP-mannose; myo-Inositol; UDP-glucuronate; D-Glucuronate; D-Arabinose; D-Xylulose 5-phosphate; L-Arabinose; D-Galacturonate; 2,5-Dioxopentanoate; L-Arabinonate; D-Tagaturonate; UDP-D-galacturonate; 3-Dehydro-L-gulonate; D-Arabinono-1,4-lactone; 5-Dehydro-4-deoxy-D-glucarate; 2-Dehydro-3-deoxy-L-arabinonate; L-Gulonate; D-Glucarate; D-Arabinonate; D-Galactarate; L-Gulono-1,4-lactone; Monodehydroascorbate; L-Ribulose 5-phosphate; L-Arabinono-1,4-lactone; L-Galactono-1,4-lactone; 2-Hydroxy-3-oxopropanoate; Threonate; L-Galactose; GDP-L-galactose; D-Glucuronolactone; beta-D-Glucuronoside; 3-Dehydro-L-threonate; L-xylo-Hexulonolactone; L-Xylulose 5-phosphate; 2-Dehydro-3-deoxy-D-xylonate; 2-Dehydro-3-deoxy-D-glucarate; 1-Phospho-alpha-D-galacturonate; (4R,5S)-4,5,6-Trihydroxy-2,3-dioxohexanoate; D-Glucuronate 1-phosphate; L-Xylonate; L-Lyxonate; Dehydroascorbate; Dehydro-D-arabinono-1,4-lactone; 3-Dehydro-L-gulonate 6-phosphate; L-Gulose; L-Gulose 1-phosphate; GDP-L-gulose; beta-L-Galactose 1-phosphate; L-Galactonate; L-Ascorbate 6-phosphate; D-Galactaro-1,5-lactone; D-Galactaro-1,4-lactone; L-Galactono-1,5-lactone

The pathway described above: Ascorbate and aldarate metabolism - Collimonas arenae
KEGG pathway care00053
Class: Metabolism > Carbohydrate metabolism

Related pathways
Citrate cycle (TCA cycle); Pentose and glucuronate interconversions; Fructose and mannose metabolism; Amino sugar and nucleotide sugar metabolism; Glyoxylate and dicarboxylate metabolism
